Organism: Manihot esculenta
Source: MapMan bin assignment (MapMan store resource 540)

Genes assigned to this bin (4):
- LOC110602213 (RAN GTPase-activating protein 2)
- LOC110610650 (RAN GTPase-activating protein 2)
- LOC110611756 (RAN GTPase-activating protein 1)
- LOC110615684 (RAN GTPase-activating protein 1)

MapMan bin: Protein translocation > nucleus > nucleocytoplasmic transport > RAN GTPase cycle > Ran-activating protein (Ran-GAP)
Identifier: 23.5.2.3.2
Parent bin: Protein translocation > nucleus > nucleocytoplasmic transport > RAN GTPase cycle
